Phosphatidylethanolamine biosynthesis in Cryomorpha ignava

Class: Phospholipid metabolism. Proteins placed by automatic annotation (unreviewed entries).

Sub-pathway: phosphatidylethanolamine from CDP-diacylglycerol
Step 2 of 2: phosphatidylserine decarboxylase (EC 4.1.1.65). Genes: psd (G3O08_02660, A0A7K3WNG5)
  a 1,2-diacyl-sn-glycero-3-phospho-L-serine + H(+) = a 1,2-diacyl-sn-glycero-3-phosphoethanolamine + CO2 [RHEA:20828]
